Glyoxylate cycle in Neobacillus bataviensis LMG 21833

Class: Carbohydrate metabolism. Proteins placed by automatic annotation (unreviewed entries).

Sub-pathway: (S)-malate from isocitrate
Step 2 of 2: malate synthase (EC 2.3.3.9). Genes: BABA_00885 (K6CK84)
  glyoxylate + acetyl-CoA + H2O = (S)-malate + CoA + H(+) [RHEA:18181]
